L-methionine biosynthesis via salvage pathway in Bifiguratus adelaidae

Class: Amino-acid biosynthesis. Proteins placed by automatic annotation (unreviewed entries).

Sub-pathway: L-methionine from S-methyl-5-thio-alpha-D-ribose 1-phosphate
Step 1 of 6: S-methyl-5-thioribose-1-phosphate isomerase (EC 5.3.1.23). Genes: MRI1 (BZG36_00786, A0A261Y6H8)
  5-(methylsulfanyl)-alpha-D-ribose 1-phosphate = 5-(methylsulfanyl)-D-ribulose 1-phosphate [RHEA:19989]
Step 2 of 6: methylthioribulose 1-phosphate dehydratase (EC 4.2.1.109). Genes: MDE1 (BZG36_01475, A0A261Y4V9)
  5-(methylsulfanyl)-D-ribulose 1-phosphate = 5-methylsulfanyl-2,3-dioxopentyl phosphate + H2O [RHEA:15549]
Step 3 of 6: acireductone synthase (EC 3.1.3.77). Genes: UTR4 (BZG36_03442, A0A261XXZ7)
  5-methylsulfanyl-2,3-dioxopentyl phosphate + H2O = 1,2-dihydroxy-5-(methylsulfanyl)pent-1-en-3-one + phosphate [RHEA:21700]
Step 5 of 6: acireductone dioxygenase (Ni(2+)-requiring) (EC 1.13.11.53); acireductone dioxygenase (Fe(2+)-requiring) (EC 1.13.11.54). Genes: ADI1 (BZG36_00581, A0A261Y7G0)
  1,2-dihydroxy-5-(methylsulfanyl)pent-1-en-3-one + O2 = 3-(methylsulfanyl)propanoate + CO + formate + 2 H(+) [RHEA:14161]
  1,2-dihydroxy-5-(methylsulfanyl)pent-1-en-3-one + O2 = 4-methylsulfanyl-2-oxobutanoate + formate + 2 H(+) [RHEA:24504]
